Organism: Homo sapiens

Components:
1. DYRK1A (Dual specificity tyrosine-phosphorylation-regulated kinase 1A, UniProt Q13627)
2. C10orf71 (Cardiac-enriched FHL2-interacting protein, UniProt Q711Q0)
3. DYRK1B (Dual specificity tyrosine-phosphorylation-regulated kinase 1B, UniProt Q9Y463)

hu.MAP: huMAP3_10392.1
Evidence: machine learning method evidence used in automatic assertion (ECO:0008004)

Complex: Predicted complex C10orf71-DYRK1A-DYRK1B
Complex Portal accession: CPX-10582